Corynebacterium-Pseudopelargi (paromita98/RECONSTRUCTION-OF-GENOME-SCALE-METABOLIC-MODEL): L-lysine degradation XI (mammalian)
Organism: Corynebacterium pseudopelargi
3 reactions and 1 gene.

1. L-2-Aminoadipate-6-semialdehyde:NAD(P)+ 6-oxidoreductase (rxn02224_c0), EC 1.2.1.31
   PPi + alpha-Aminoadipoyl-C6-AMP -> ATP + L-2-Aminoadipate  (cytosol)
   Genes: NZ_CP033898_1_2016593_2019190
   KEGG R03098; MetaNetX MNXR107947

2. L-2-Aminoadipate-6-semialdehyde:NAD+ 6-oxidoreductase (rxn02226_c0), EC 1.2.1.31
   H2O + NAD + 2-Aminoadipate 6-semialdehyde <-> 2 H+ + NADH + L-2-Aminoadipate  (cytosol)
   Genes: NZ_CP033898_1_2016593_2019190
   KEGG R03102; MetaNetX MNXR95158

3. L-2-Aminoadipate-6-semialdehyde:NADP+ 6-oxidoreductase (rxn02227_c0), EC 1.2.1.31
   H2O + NADP + 2-Aminoadipate 6-semialdehyde <-> 2 H+ + NADPH + L-2-Aminoadipate  (cytosol)
   Genes: NZ_CP033898_1_2016593_2019190
   KEGG R03103; MetaNetX MNXR107948